# Starch and sucrose metabolism - Podarcis raffonei (Aeolian wall lizard)
KEGG pathway praf00500
Organism: Podarcis raffonei (Aeolian wall lizard) (Eukaryotes > Animals > Reptiles > Squamata)
The steps and any description are KEGG's general ones. This genome's genes are matched to them by orthology.
Class: Metabolism > Carbohydrate metabolism

Glycogen biosynthesis, glucose-1P => glycogen/starch (module M00854, complete in this genome):
Step 1: D-Glucose 1-phosphate => UDP-glucose. UTP + D-Glucose 1-phosphate <=> Diphosphate + UDP-glucose (R00289, EC 2.7.7.9). Catalysed by UTP--glucose-1-phosphate uridylyltransferase: UGP2 (128409859).
Step 2: UDP-glucose => Amylose. UDP-glucose + Amylose <=> UDP + Amylose (R00292, EC 2.4.1.11). Catalysed by glycogen synthase: GYS1 (128401015), GYS2 (128422662); glycogenin: GYG2 (128413239), GYG1 (128414643).
Step 3: From the substrate of step 1: D-Glucose 1-phosphate => ADP-glucose. Reaction R00948. No gene is listed for this step.
Step 4: ADP-glucose => Amylose. Reaction R02421. No gene is listed for this step.
Step 5: Amylose <=> Starch (R02110, EC 2.4.1.18). Catalysed by 1,4-alpha-glucan branching enzyme: GBE1 (128412909).

Glycogen degradation, glycogen => glucose-6P (module M00855, complete in this genome):
Step 1: Starch => D-Glucose 1-phosphate. Starch + Orthophosphate <=> Amylose + D-Glucose 1-phosphate (R02111, EC 2.4.1.1). Catalysed by glycogen phosphorylase: PYGL (128401900), PYGM (128403778), PYGB (128411319); glycogen debranching enzyme: AGL (128415506).
Step 2: D-Glucose 1-phosphate <=> D-Glucose 6-phosphate (R08639, EC 5.4.2.2). Catalysed by phosphoglucomutase: PGM1 (128415661).

Further reactions:
  D-Glucose => D-Glucose 6-phosphate. ATP + D-Glucose <=> ADP + D-Glucose 6-phosphate (R00299, EC 2.7.1.1, 2.7.1.2). Catalysed by hexokinase: HK3 (128408053), HK1 (128413922), 128413925, HK2 (128420069); glucokinase: GCK (128403174).
  D-Glucose 6-phosphate => D-Glucose. D-Glucose 6-phosphate + H2O <=> D-Glucose + Orthophosphate (R00303, EC 3.1.3.9). Catalysed by glucose-6-phosphatase: G6PC3 (128399881), 128400007, 128400009, G6PC2 (128423590).
  alpha,alpha-Trehalose => D-Glucose. alpha,alpha-Trehalose + H2O <=> 2 D-Glucose (R00010, EC 3.2.1.28). Catalysed by alpha,alpha-trehalase: TREH (128402787).
  D-Glucose 6-phosphate <=> D-Fructose 6-phosphate (R00771, EC 5.3.1.9). Catalysed by glucose-6-phosphate isomerase: GPI (128419051).
  D-Glucose 1-phosphate => alpha-D-Glucose 1,6-bisphosphate. 3-Phospho-D-glyceroyl phosphate + D-Glucose 1-phosphate <=> 3-Phospho-D-glycerate + alpha-D-Glucose 1,6-bisphosphate (R01660, EC 2.7.1.106). Catalysed by glucose-1,6-bisphosphate synthase: PGM2L1 (128412215).
  Cellobiose => D-Glucose. Cellobiose + H2O <=> 2 D-Glucose (R00306, EC 3.2.1.21). Catalysed by beta-glucosidase: 128418816; beta-glucosidase: 128420714.
  Cellodextrin => Cellobiose + D-Glucose. Cellodextrin + (n-2) H2O <=> (n-2) D-Glucose + Cellobiose (R02887, EC 3.2.1.21). Catalysed by beta-glucosidase: 128418816; beta-glucosidase: 128420714.
  Starch => D-Glucose. Starch + H2O <=> D-Glucose + Starch (R01790, EC 3.2.1.3). Catalysed by maltase-glucoamylase: SI (128414728).
  Maltose => D-Glucose. Maltose + H2O <=> 2 D-Glucose (R00028, EC 3.2.1.20). Catalysed by alpha-glucosidase: 128422290; maltase-glucoamylase: SI; lysosomal alpha-glucosidase: 128401907, GAA (128407320); neutral alpha-glucosidase C: GANC (128411338).
  Dextrin => D-Glucose. Dextrin + H2O <=> D-Glucose + Dextrin (R01791, EC 3.2.1.3). Catalysed by maltase-glucoamylase: SI.
  UDP-glucose => D-Glucose 1-phosphate. UDP-glucose + H2O <=> UMP + D-Glucose 1-phosphate (R00287, EC 3.6.1.9). Catalysed by ectonucleotide pyrophosphatase/phosphodiesterase family member 1/3: ENPP1 (128410540), ENPP3 (128410541).
  Sucrose => D-Glucose + D-Fructose. Sucrose + H2O <=> D-Fructose + D-Glucose (R00801, EC 3.2.1.20). Catalysed by alpha-glucosidase: 128422290; maltase-glucoamylase: SI; lysosomal alpha-glucosidase: 128401907, GAA; neutral alpha-glucosidase C: GANC.
  D-Fructose => D-Fructose 6-phosphate. ATP + D-Fructose <=> ADP + D-Fructose 6-phosphate (R00760, EC 2.7.1.1). Catalysed by hexokinase: HK3, HK1, 128413925, HK2.
  beta-D-Glucoside => D-Glucose. beta-D-Glucoside + H2O <=> D-Glucose + ROH (R03527, EC 3.2.1.21). Catalysed by beta-glucosidase: 128418816; beta-glucosidase: 128420714.

Other genes on the map:
  PGM2 (128421362): phosphopentomutase [K15779; EC 5.4.2.2, 5.4.2.7]

Modules complete in this genome:
  Glycogen degradation, glycogen => glucose-6P (M00855)
  Glycogen biosynthesis, glucose-1P => glycogen/starch (M00854)
